7,8-dihydroneopterin triphosphate biosynthesis in Asparagus officinalis

Class: Cofactor biosynthesis. Proteins placed by automatic annotation (unreviewed entries).

Other members. Genes: A4U43_C04F34990 (A0A5P1FB58)
